Organism: Exiguobacterium sibiricum 255-15, genome GCF_000019905.1 (Bacilli); 16 of 20 orthologous groups of one pathway present.

- PurF, Glutamine phosphoribosylpyrophosphate amidotransferase (COG0034; EC 2.4.2.14): EXIG_RS02510 (WP_012369360.1, 469 aa)
- PurD, Phosphoribosylamine-glycine ligase (COG0151; EC 6.3.4.13): EXIG_RS02530 (WP_012369364.1, 418 aa)
- PurN, Folate-dependent phosphoribosylglycinamide formyltransferase (COG0299; EC 2.1.2.2): EXIG_RS02520 (WP_012369362.1, 191 aa)
- PurL1, Phosphoribosylformylglycinamidine (FGAM) synthase, synthetase domain (COG0046; EC 6.3.5.3): EXIG_RS02505 (WP_012369359.1, 739 aa)
- PurL2, Phosphoribosylformylglycinamidine (FGAM) synthase, glutamine amidotransferase domain (COG0047; EC 6.3.5.3): EXIG_RS02500 (WP_012369358.1, 227 aa)
- PurS, Phosphoribosylformylglycinamidine (FGAM) synthase, PurS subunit (COG1828; EC 6.3.5.3): EXIG_RS02495 (WP_012369357.1, 82 aa)
- PurM, Phosphoribosylaminoimidazole (AIR) synthetase (COG0150; EC 6.3.3.1): EXIG_RS02515 (WP_012369361.1, 344 aa)
- PurK, Phosphoribosylaminoimidazole carboxylase (NCAIR synthetase) (COG0026; EC 6.3.4.18): EXIG_RS02480 (WP_012369354.1, 367 aa)
- PurE, Phosphoribosylcarboxyaminoimidazole (NCAIR) mutase (COG0041; EC 5.4.99.18): EXIG_RS02475 (WP_012369353.1, 163 aa)
- PurC, Phosphoribosylaminoimidazole-succinocarboxamide (SAICAR) synthase (COG0152; EC 6.3.2.6): EXIG_RS02490 (WP_012369356.1, 235 aa)
- PurB, Adenylosuccinate lyase (COG0015; EC 4.3.2.2): EXIG_RS02485 (WP_012369355.1, 431 aa)
- PurH, Phosphoribosylaminoimidazolecarboxamide formyltransferase (AICAR transformylase) (COG0138; EC 2.1.2.3): EXIG_RS02525 (WP_012369363.1, 506 aa)
- PurA, Adenylosuccinate synthase (COG0104; EC 6.3.4.4): EXIG_RS15410 (WP_012371892.1, 430 aa)
- GuaB, IMP dehydrogenase/GMP reductase (COG0516; EC 1.1.1.205): EXIG_RS00055 (WP_012368922.1, 488 aa), EXIG_RS08645 (WP_012370554.1, 328 aa)
- GuaA1, GMP synthase, glutamine amidotransferase domain (COG0518; EC 6.3.5.2): EXIG_RS02420 (WP_041261800.1, 506 aa)
- GuaA2, GMP synthase, PP-ATPase domain/subunit (COG0519; EC 6.3.5.2): EXIG_RS02420 (WP_041261800.1, 506 aa)
Not found in this genome: PurT (COG0027), PurU (COG0788), PurP (COG1759), PurO (COG3363)

Pathway or system: Purine biosynthesis.
